A KEGG organism pathway
Organism: Pseudomonas wenzhouensis (Prokaryotes > Bacteria > other Gammaproteobacteria > Pseudomonas)
Derived from the reference map by orthology, which does not show that the pathway is active here.

Genes:
- J7655_01905: 5-formyltetrahydrofolate cyclo-ligase [K01934; EC 6.3.3.2]
- J7655_19915: dihydrofolate reductase [K00287; EC 1.5.1.3]
- J7655_03725: serine hydroxymethyltransferase [K00600; EC 2.1.2.1]
- J7655_06370: serine hydroxymethyltransferase [K00600; EC 2.1.2.1]
- J7655_19545: serine hydroxymethyltransferase [K00600; EC 2.1.2.1]
- J7655_19945: thymidylate synthase [K00560; EC 2.1.1.45]
- metH (J7655_10700): methionine synthase [K00548; EC 2.1.1.13]

The pathway described above: Folate transport and metabolism - Pseudomonas wenzhouensis
KEGG pathway pwz04981
Class: Organismal Systems > Digestive system
